Organism: Miscanthus sinensis
Source: MapMan bin assignment (PLAZA 5.0)

Component (2):
Misin12G241000, Misin13G043300

Component (3):
Misin07G374600, Misin08G139100, Misin08G139200

Component (2):
Misin01G194600, Misin02G187100

MapMan bin: DNA damage response > homologous recombination repair (HR) > DNA resection MRE11-RAD50-NBS1 (MRN) complex
Identifier: 14.3.3
Parent bin: DNA damage response > homologous recombination repair (HR)
Child terms with annotated genes: DNA damage response > homologous recombination repair (HR) > DNA resection MRE11-RAD50-NBS1 (MRN) complex > component MRE11 (2); DNA damage response > homologous recombination repair (HR) > DNA resection MRE11-RAD50-NBS1 (MRN) complex > component RAD50 (3); DNA damage response > homologous recombination repair (HR) > DNA resection MRE11-RAD50-NBS1 (MRN) complex > component NBS1 (2)
